1,6-anhydro-N-acetylmuramate degradation in Deinococcus arenae

Class: Amino-sugar metabolism. Proteins placed by automatic annotation (unreviewed entries).

Member: anhydro-N-acetylmuramic acid kinase (EC 2.7.1.170). Genes: anmK (GCM10008956_13360, A0A8H9L5R4)
  1,6-anhydro-N-acetyl-beta-muramate + ATP + H2O = N-acetyl-D-muramate 6-phosphate + ADP + H(+) [RHEA:24952]
